A KEGG organism pathway
Organism: Mycolicibacterium goodii (Prokaryotes > Bacteria > Actinomycetota > Mycolicibacterium)
Projected from a reference pathway through KEGG orthologs, so not all of it need apply to this organism.

Reactions:
2-Oxo-3-hydroxy-4-phosphobutanoate <=> O-Phospho-4-hydroxy-L-threonine. O-Phospho-4-hydroxy-L-threonine + 2-Oxoglutarate <=> 2-Oxo-3-hydroxy-4-phosphobutanoate + L-Glutamate (R05085, EC 2.6.1.52). Catalysed by phosphoserine aminotransferase: AFA91_12260.
Pyridoxine phosphate => Pyridoxal phosphate. Pyridoxine phosphate + Oxygen <=> Hydrogen peroxide + Pyridoxal phosphate (R00278, EC 1.4.3.5). Catalysed by pyridoxamine 5'-phosphate oxidase: AFA91_12305.
D-Ribose 5-phosphate + D-Glyceraldehyde 3-phosphate + L-Glutamine => Pyridoxal phosphate. D-Ribose 5-phosphate + D-Glyceraldehyde 3-phosphate + L-Glutamine <=> Pyridoxal phosphate + L-Glutamate + 3 H2O + Orthophosphate (R10089, EC 4.3.3.6). Catalysed by pyridoxal 5'-phosphate synthase pdxS subunit: AFA91_05840, AFA91_25180; pyridoxal 5'-phosphate synthase pdxT subunit: AFA91_25170.
O-Phospho-4-hydroxy-L-threonine => 4-Hydroxy-L-threonine. O-Phospho-4-hydroxy-L-threonine + H2O <=> 4-Hydroxy-L-threonine + Orthophosphate (R05086, EC 4.2.3.1). Catalysed by threonine synthase: AFA91_15745.
Pyridoxine <=> Pyridoxal. Pyridoxine + NADP+ <=> Pyridoxal + NADPH + H+ (R01708, EC 1.1.1.65). Catalysed by pyridoxine 4-dehydrogenase: AFA91_05650, AFA91_27130.
Pyridoxal => Pyridoxal phosphate. ATP + Pyridoxal <=> ADP + Pyridoxal phosphate (R00174, EC 2.7.1.35). Catalysed by pyridoxine kinase: AFA91_09295.
Pyridoxine <=> Pyridoxal. Pyridoxine + Oxygen <=> Pyridoxal + Hydrogen peroxide (R01711, EC 1.4.3.5). Catalysed by pyridoxamine 5'-phosphate oxidase: AFA91_12305.
Pyridoxine => Pyridoxine phosphate. ATP + Pyridoxine <=> ADP + Pyridoxine phosphate (R01909, EC 2.7.1.35). Catalysed by pyridoxine kinase: AFA91_09295.
Pyridoxamine phosphate => Pyridoxal phosphate. Pyridoxamine phosphate + H2O + Oxygen <=> Pyridoxal phosphate + Ammonia + Hydrogen peroxide (R00277, EC 1.4.3.5). Catalysed by pyridoxamine 5'-phosphate oxidase: AFA91_12305.
Pyridoxamine <=> Pyridoxal. Pyridoxamine + H2O + Oxygen <=> Pyridoxal + Ammonia + Hydrogen peroxide (R01710, EC 1.4.3.5). Catalysed by pyridoxamine 5'-phosphate oxidase: AFA91_12305.
Pyridoxamine => Pyridoxamine phosphate. ATP + Pyridoxamine <=> ADP + Pyridoxamine phosphate (R02493, EC 2.7.1.35). Catalysed by pyridoxine kinase: AFA91_09295.

This pathway is Vitamin B6 metabolism - Mycolicibacterium goodii.
KEGG pathway mgo00750
Class: Metabolism > Metabolism of cofactors and vitamins

Modules complete in this genome:
Pyridoxal phosphate biosynthesis, R5P + glyceraldehyde-3P + glutamine => pyridoxal-P (M00916)
